phosphopantothenate biosynthesis I in Chordaria linearis
Subsystem of phaeogem Chordaria linearis, a genome-scale metabolic model of Chordaria linearis. It holds 4 reactions and 10 genes.

1. 5,10-Methylenetetrahydrofolate:3-methyl-2-oxobutanoate (3-CH3-2-OXOBUTANOATE-OH-CH3-XFER-RXN)
   a 5,10-methylenetetrahydrofolate + 3-methyl-2-oxobutanoate + H2O <-> 2-dehydropantoate + a tetrahydrofolate  (cytosol)
   Genes: (C_linearis_contig13_2462_1) or (C_linearis_contig3_7627_1)

2. 2-dehydropantoate 2-reductase (2-DEHYDROPANTOATE-REDUCT-RXN)
   2-dehydropantoate + NADPH + H+ -> NADP+ + (R)-pantoate  (cytosol)
   Genes: (C_linearis_contig8_15470_1) or (C_linearis_contig31_8276_1) or (C_linearis_contig24_6197_1) or (C_linearis_contig24_6033_1) or (C_linearis_contig24_6034_1) or (C_linearis_contig31_8277_1)

3. (R)-Pantoate:beta-alanine ligase (AMP-forming) (PANTOATE-BETA-ALANINE-LIG-RXN)
   β-alanine + (R)-pantoate + ATP -> H+ + (R)-pantothenate + diphosphate + AMP  (cytosol)
   Genes: C_linearis_contig3_7627_1

4. ATP:pantothenate 4'-phosphotransferase (PANTOTHENATE-KIN-RXN)
   (R)-pantothenate + ATP -> H+ + (R)-4'-phosphopantothenate + ADP  (cytosol)
   Genes: (C_linearis_contig38_9458_1) or (C_linearis_contig77_15272_1)